L-tryptophan biosynthesis in Ferroplasma acidarmanus Fer1

Class: Amino-acid biosynthesis. Proteins placed by automatic annotation (unreviewed entries).

Sub-pathway: L-tryptophan from chorismate
Step 1 of 5: anthranilate synthase (EC 4.1.3.27). Genes: FACI_IFERC00001G1077 (S0AQK9)
  chorismate + L-glutamine = anthranilate + pyruvate + L-glutamate + H(+) [RHEA:21732]
Step 3 of 5: phosphoribosylanthranilate isomerase (EC 5.3.1.24). Genes: trpF (FACI_IFERC00001G1078, S0AP53)
  N-(5-phospho-beta-D-ribosyl)anthranilate = 1-(2-carboxyphenylamino)-1-deoxy-D-ribulose 5-phosphate [RHEA:21540]
Step 4 of 5: indole-3-glycerol-phosphate synthase (EC 4.1.1.48). Genes: FACI_IFERC00001G1075 (S0ASI1)
  1-(2-carboxyphenylamino)-1-deoxy-D-ribulose 5-phosphate + H(+) = (1S,2R)-1-C-(indol-3-yl)glycerol 3-phosphate + CO2 + H2O [RHEA:23476]
Step 5 of 5: tryptophan synthase (EC 4.2.1.20). Genes: trpB (FACI_IFERC00001G1081, S0AQ43), FACI_IFERC00001G1080 (S0ASI5)
  (1S,2R)-1-C-(indol-3-yl)glycerol 3-phosphate + L-serine = D-glyceraldehyde 3-phosphate + L-tryptophan + H2O [RHEA:10532]
